Bipolaris sorokiniana Step 82 post secure gene annotations (JorgeAEP/JorgeEspejel_MasterThesis): Glutathione metabolism
Organism: Bipolaris sorokiniana
22 reactions and 24 genes.

1. isocitrate:NADP+ oxidoreductase (decarboxylating), EC 1.1.1.42
   NADP+ + Isocitrate <=> NADPH + CO2 + 2-Oxoglutarate + H+  (cytosol)
   Genes: COCSADRAFT_132669
   Rhea 19632; KEGG R00267; MetaNetX MNXR191121
   Note: Included by getKEGGModelForOrganism (using HMMs)

2. L-ascorbate:hydrogen-peroxide oxidoreductase, EC 1.11.1.11
   Hydrogen peroxide + Ascorbate <=> 2 H2O + Dehydroascorbate  (cytosol)
   Genes: COCSADRAFT_193458
   Rhea 22999; KEGG R00644; MetaNetX MNXR191907
   Note: Included by getKEGGModelForOrganism (using HMMs)

3. L-ornithine carboxy-lyase (putrescine-forming), EC 4.1.1.17
   L-Ornithine <=> CO2 + Putrescine  (cytosol)
   Genes: COCSADRAFT_173450
   Rhea 22967; KEGG R00670; MetaNetX MNXR102209
   Note: Included by getKEGGModelForOrganism (using HMMs)

4. S-adenosylmethioninamine:putrescine 3-aminopropyltransferase, EC 2.5.1.16
   Putrescine + S-Adenosylmethioninamine <=> 5'-Methylthioadenosine + Spermidine + H+  (cytosol)
   Genes: COCSADRAFT_188437 or COCSADRAFT_102852
   Rhea 12724; KEGG R01920; MetaNetX MNXR190686
   Note: Included by getKEGGModelForOrganism (using HMMs)

5. S-adenosylmethioninamine:spermidine 3-aminopropyltransferase, EC 2.5.1.22
   Spermidine + S-Adenosylmethioninamine <=> 5'-Methylthioadenosine + Spermine + H+  (cytosol)
   Genes: COCSADRAFT_102852
   Rhea 19976; KEGG R02869; MetaNetX MNXR190714
   Note: Included by getKEGGModelForOrganism (using HMMs)

6. 6-phospho-D-gluconate:NADP+ 2-oxidoreductase (decarboxylating), EC 1.1.1.44, 1.1.1.351
   NADP+ + 6-Phospho-D-gluconate <=> NADPH + CO2 + H+ + D-Ribulose 5-phosphate  (cytosol)
   Genes: COCSADRAFT_34904
   Rhea 10119; KEGG R01528; MetaNetX MNXR100389
   Note: Included by getKEGGModelForOrganism (using HMMs)

7. beta-D-glucose-6-phosphate:NADP+ 1-oxoreductase, EC 1.1.1.49, 1.1.1.363
   NADP+ + beta-D-Glucose 6-phosphate <=> NADPH + H+ + D-Glucono-1,5-lactone 6-phosphate  (cytosol)
   Genes: COCSADRAFT_34503
   KEGG R02736; MetaNetX MNXR191105
   Note: Included by getKEGGModelForOrganism (using HMMs)

8. S-adenosylmethioninamine:cadaverine 3-aminopropyltransferase, EC 2.5.1.16
   S-Adenosylmethioninamine + Cadaverine => 5'-Methylthioadenosine + Aminopropylcadaverine + H+  (cytosol)
   Genes: COCSADRAFT_188437 or COCSADRAFT_102852
   Rhea 33390; KEGG R08359; MetaNetX MNXR190692
   Note: Included by getKEGGModelForOrganism (using HMMs)

9. glutathione:NADP+ oxidoreductase, EC 1.8.1.7
   NADP+ + 2 Glutathione <=> NADPH + H+ + Glutathione disulfide  (cytosol)
   Genes: COCSADRAFT_100341
   Rhea 11743; KEGG R00115; MetaNetX MNXR100098
   Note: Included by getKEGGModelForOrganism (using HMMs)

10. glutathione:hydrogen-peroxide oxidoreductase, EC 1.11.1.9
   Hydrogen peroxide + 2 Glutathione <=> 2 H2O + Glutathione disulfide  (cytosol)
   Genes: COCSADRAFT_102605
   Rhea 16836; KEGG R00274; MetaNetX MNXR100446
   Note: Included by getKEGGModelForOrganism (using HMMs)

11. glutathione:hydroperoxide oxidoreductase, EC 1.11.1.27
   2 Glutathione + ROOH <=> H2O + Glutathione disulfide + ROH  (cytosol)
   Genes: COCSADRAFT_35542 or COCSADRAFT_84739
   KEGG R12578; MetaNetX MNXR192715
   Note: Included by getKEGGModelForOrganism (using HMMs)

12. 5-oxo-L-proline amidohydrolase (ATP-hydrolysing), EC 3.5.2.9
   2 H2O + ATP + 5-Oxoproline <=> ADP + Orthophosphate + L-Glutamate  (cytosol)
   Genes: COCSADRAFT_37441
   Rhea 10351; KEGG R00251; MetaNetX MNXR138674
   Note: Included by getKEGGModelForOrganism (using HMMs)

13. glutathione gamma-glutamylaminopeptidase, EC 3.4.19.13
   H2O + Glutathione <=> L-Glutamate + Cys-Gly  (cytosol)
   Genes: COCSADRAFT_147404 or COCSADRAFT_349745
   Rhea 28810; KEGG R00494; MetaNetX MNXR100136
   Note: Included by getKEGGModelForOrganism (using HMMs)

14. L-glutamate:L-cysteine gamma-ligase (ADP-forming), EC 6.3.2.2
   ATP + L-Glutamate + L-Cysteine <=> ADP + Orthophosphate + gamma-L-Glutamyl-L-cysteine  (cytosol)
   Genes: COCSADRAFT_348445 or COCSADRAFT_194314
   Rhea 13288; KEGG R00894; MetaNetX MNXR100074
   Note: Included by getKEGGModelForOrganism (using HMMs)

15. gamma-L-glutamyl-L-cysteine:glycine ligase (ADP-forming), EC 6.3.2.3
   ATP + Glycine + gamma-L-Glutamyl-L-cysteine <=> ADP + Orthophosphate + Glutathione  (cytosol)
   Genes: COCSADRAFT_34374
   Rhea 13560; KEGG R00497; MetaNetX MNXR100450
   Note: Included by getKEGGModelForOrganism (using HMMs)

16. glutathione:L-amino-acid 5-glutamyltransferase, EC 2.3.2.2
   Glutathione + L-Amino acid <=> Cys-Gly + (5-L-Glutamyl)-L-amino acid  (cytosol)
   Genes: COCSADRAFT_147404 or COCSADRAFT_349745
   KEGG R01262; MetaNetX MNXR147200
   Note: Included by getKEGGModelForOrganism (using HMMs)

17. L-cysteinylglycine dipeptidase, EC 3.4.11.1, 3.4.11.2, 3.4.11.23, 3.4.13.-
   H2O + Cys-Gly <=> Glycine + L-Cysteine  (cytosol)
   Genes: COCSADRAFT_95012 or COCSADRAFT_41108 or COCSADRAFT_98899
   Rhea 28786; KEGG R00899; MetaNetX MNXR95828
   Note: Included by getKEGGModelForOrganism (using HMMs)

18. rxn12003, EC 3.4.11.1, 3.4.11.2, 3.4.11.23, 3.4.13.-
   H2O + R-S-Cysteinylglycine <=> Glycine + S-Substituted L-cysteine  (cytosol)
   Genes: COCSADRAFT_95012 or COCSADRAFT_41108 or COCSADRAFT_98899
   KEGG R04951; MetaNetX MNXR149048
   Note: Included by getKEGGModelForOrganism (using HMMs)

19. gamma-L-glutamyl-L-cysteine gamma-glutamyl cyclotransferase (5-oxoproline-forming), EC 4.3.2.9
   gamma-L-Glutamyl-L-cysteine <=> L-Cysteine + 5-Oxoproline  (cytosol)
   Genes: COCSADRAFT_359205
   KEGG R02743; MetaNetX MNXR139137
   Note: Included by getKEGGModelForOrganism (using HMMs)

20. glutathione gamma-glutamyl cyclotransferase (5-oxoproline-forming), EC 4.3.2.7
   Glutathione <=> Cys-Gly + 5-Oxoproline  (cytosol)
   Genes: COCSADRAFT_359205
   Rhea 47727; KEGG R11861; MetaNetX MNXR169084
   Note: Included by getKEGGModelForOrganism (using HMMs)

21. RX:glutathione R-transferase, EC 2.5.1.18
   Glutathione + RX <=> Halide + R-S-Glutathione  (cytosol)
   Genes: COCSADRAFT_175915 or COCSADRAFT_35747 or COCSADRAFT_37703
   Rhea 16440; KEGG R03522; MetaNetX MNXR151419
   Note: Included by getKEGGModelForOrganism (using HMMs)

22. (5-glutamyl)-peptide:amino-acid 5-glutamyltransferase, EC 2.3.2.2
   H2O + R-S-Glutathione <=> L-Glutamate + R-S-Cysteinylglycine  (cytosol)
   Genes: COCSADRAFT_147404 or COCSADRAFT_349745
   Rhea 59471; KEGG R03916; MetaNetX MNXR148455
   Note: Included by getKEGGModelForOrganism (using HMMs)

Genes: COCSADRAFT_100341, COCSADRAFT_37441, COCSADRAFT_132669, COCSADRAFT_102605, COCSADRAFT_147404, COCSADRAFT_349745, COCSADRAFT_34374, COCSADRAFT_193458, COCSADRAFT_173450, COCSADRAFT_348445, COCSADRAFT_194314, COCSADRAFT_95012, COCSADRAFT_41108, COCSADRAFT_98899, COCSADRAFT_34904, COCSADRAFT_188437, COCSADRAFT_102852, COCSADRAFT_34503, COCSADRAFT_359205, COCSADRAFT_175915, COCSADRAFT_35747, COCSADRAFT_37703, COCSADRAFT_35542, COCSADRAFT_84739